EMBL GEMs Terriglobus roseus GAS232: Alanine and Aspartate Metabolism
Organism: Terriglobus roseus GAS232
8 reactions and 10 genes.
The model file names no subsystems; reactions are grouped by the subsystem or pathway that their identifiers have in BiGG, VMH, KEGG or MetaCyc, so a group may be only a fragment of its pathway.

reaction | equation | compartment | EC | gene rule | PMID
ALAR: Alanine racemase | L-Alanine <=> D-Alanine | cytosol | 5.1.1.1 | WP_083346250.1 | -
ALATA_L: L-alanine transaminase | 2-Oxoglutarate + L-Alanine <=> L-Glutamate + Pyruvate | cytosol | 2.6.1.2 | WP_083343491.1 | -
ASPTA: Aspartate transaminase | 2-Oxoglutarate + L-Aspartate <=> L-Glutamate + Oxaloacetate | cytosol | 2.6.1.1 | WP_083343491.1 or WP_083345250.1 or WP_083345686.1 | -
ASPTA6: E L-alanine-alpha-keto acid aminotransferase | L-Alanine + Oxaloacetate <=> L-Aspartate + Pyruvate | cytosol | 2.6.1.12 | WP_083345705.1 | -
ASNS1: Asparagine synthase (glutamine-hydrolysing) | L-Aspartate + ATP + L-Glutamine + H2O => AMP + L-Asparagine + L-Glutamate + H+ + Diphosphate | cytosol | 6.3.5.4 | WP_083345062.1 | -
ASNN: L-asparaginase | L-Asparagine + H2O => L-Aspartate + Ammonium | cytosol | 3.5.1.38 | WP_083345555.1 or WP_083345556.1 | -
ASPT: L-aspartase | L-Aspartate => Fumarate + Ammonium | cytosol | 4.3.1.1 | WP_083345065.1 | -
ASADi: Aspartate semialdehyde dehydrogenase  irreversible | 4-Phospho-L-aspartate + H+ + NADPH => L-Aspartate 4-semialdehyde + NADP+ + Phosphate | cytosol | 1.2.1.11 | WP_083343630.1 | -